Xylene degradation in Sphingomonas sp. MM-1
Subsystem of Path2Models BMID000000142164, a genome-scale metabolic model of Sphingomonas sp. MM-1. It holds 16 reactions and 8 genes.
The model assigns no subsystems; reactions are grouped by the KEGG pathway of their KEGG reaction, so a group may be only a fragment of its pathway. Arrows are two-way because the pipeline did not curate directions.

- H2O + 2-Hydroxy-2,4-pentadienoate <=> 4-hydroxy-2-oxopentanoate in the intracellular. R02601 (EC 4.2.1.-, 4.2.1.80), encoded by G432_01985. KEGG R02601.
- pyruvate + acetaldehyde <=> 4-hydroxy-2-oxopentanoate in the intracellular. 4-hydroxy-2-oxopentanoate pyruvate-lyase (acetaldehyde-forming) (EC 4.1.3.39), encoded by G432_01975. KEGG R00750.
- H(+) + p-toluate + dioxygen + NADPH <=> cis-1,2-dihydroxy-4-methylcyclohexa-3,5-diene-1-carboxylate + NADP(+) in the intracellular. R05291 (EC 1.14.12.-), encoded by G432_15090 or G432_15095 or G432_15100. KEGG R05291.
- H(+) + NADH(2-) + p-toluate + dioxygen <=> cis-1,2-dihydroxy-4-methylcyclohexa-3,5-diene-1-carboxylate + NAD(+) in the intracellular. R05290 (EC 1.14.12.-, 1.14.12.10), encoded by G432_15090 or G432_15095 or G432_15100. KEGG R05290.
- H(+) + NADH(2-) + CO(2) + 4-methylcatechol <=> H(+) + cis-1,2-dihydroxy-4-methylcyclohexa-3,5-diene-1-carboxylate + NAD(+) in the intracellular. cis-1,2-Dihydroxy-4-methylcyclohexa-3,5-diene-1-carboxylate:NAD+ oxidoreductase (decarboxylating) (EC 1.3.1.67), encoded by G432_15085. KEGG R05292.
- CO(2) + NADPH + 4-methylcatechol <=> cis-1,2-dihydroxy-4-methylcyclohexa-3,5-diene-1-carboxylate + NADP(+) in the intracellular. cis-1,2-Dihydroxy-4-methylcyclohexa-3,5-diene-1-carboxylate:NADP+ oxidoreductase (decarboxylating) (EC 1.3.1.67), encoded by G432_15085. KEGG R05293.
- H(+) + NADH(2-) + acetyl-CoA(4-) <=> CoA + acetaldehyde + NAD(+) in the intracellular. acetaldehyde:NAD+ oxidoreductase (CoA-acetylating) (EC 1.2.1.10), encoded by G432_01980. KEGG R00228.
- H(+) + NADH(2-) + dioxygen + o-toluate <=> 1,6-dihydroxy-2-methylcyclohexa-2,4-diene-1-carboxylate + NAD(+) in the intracellular. R05428 (EC 1.14.12.-), encoded by G432_15090 or G432_15095 or G432_15100. KEGG R05428.
- 1,6-dihydroxy-2-methylcyclohexa-2,4-diene-1-carboxylate + NAD(+) <=> NADH(2-) + 3-methylcatechol + CO(2) in the intracellular. 1,2-Dihydroxy-6-methylcyclohexa-3,5-dienecarboxylate:NAD+ oxidoreductase (decarboxylating) (EC 1.3.1.68), encoded by G432_15085. KEGG R05314.
- H(+) + NAD(+) + 1,2-Dihydroxy-3-methylcyclohexa-3,5-dienecarboxylate <=> H(+) + NADH(2-) + 3-methylcatechol + CO(2) in the intracellular. 1,6-dihydroxy-5-methylcyclohexa-2,4-dienecarboxylate:NAD+ oxidoreductase (decarboxylating) (EC 1.3.1.-), encoded by G432_15085. KEGG R05309.
- H(+) + NADH(2-) + dioxygen + m-toluate <=> NAD(+) + 1,2-Dihydroxy-3-methylcyclohexa-3,5-dienecarboxylate in the intracellular. R05665 (EC 1.14.12.-, 1.14.12.10), encoded by G432_15090 or G432_15095 or G432_15100. KEGG R05665.
- H(+) + NADH(2-) + p-tolualdehyde <=> 4-methylbenzyl alcohol + NAD(+) in the intracellular. 4-Methylbenzyl alcohol:NAD+ oxidoreductase (EC 1.1.1.90), encoded by G432_19815. KEGG R05282.
- H(+) + NADH(2-) + m-tolualdehyde <=> 3-methylbenzyl alcohol + NAD(+) in the intracellular. R05347 (EC 1.1.1.90), encoded by G432_19815. KEGG R05347.
- H(+) + NADH(2-) + o-tolualdehyde <=> 2-Methylbenzyl alcohol + NAD(+) in the intracellular. R05348 (EC 1.1.1.90), encoded by G432_19815. KEGG R05348.
- 2-Hydroxy-cis-hex-2,4-dienoate + H2O <=> 4-hydroxy-2-oxohexanoate in the intracellular. R05297 (EC 4.2.1.132, 4.2.1.80), encoded by G432_01985. KEGG R05297, R05864.
- pyruvate + propanal <=> 4-hydroxy-2-oxohexanoate in the intracellular. R05298 (EC 4.1.3.-, 4.1.3.39), encoded by G432_01975. KEGG R05298.

Genes: G432_01975, G432_01985, G432_01980, G432_15090, G432_15095, G432_15100, G432_15085, G432_19815